Ubiquinone biosynthesis in Microvirga lotononidis

Class: Cofactor biosynthesis. Proteins placed by automatic annotation (unreviewed entries).

Member: 4-hydroxybenzoate polyprenyltransferase (EC 2.5.1.39). Genes: ubiA (MicloDRAFT_00043940, I4YV28)
  all-trans-octaprenyl diphosphate + 4-hydroxybenzoate = 4-hydroxy-3-(all-trans-octaprenyl)benzoate + diphosphate [RHEA:27782]
Member: 2-methoxy-6-polyprenyl-1,4-benzoquinol methylase (EC 2.1.1.201); demethylmenaquinone methyltransferase (EC 2.1.1.163). Genes: ubiE (MicloDRAFT_00015550, I4YYP2)
  a 2-methoxy-6-(all-trans-polyprenyl)benzene-1,4-diol + S-adenosyl-L-methionine = a 5-methoxy-2-methyl-3-(all-trans-polyprenyl)benzene-1,4-diol + S-adenosyl-L-homocysteine + H(+) [RHEA:28286]
  a 2-demethylmenaquinol + S-adenosyl-L-methionine = a menaquinol + S-adenosyl-L-homocysteine + H(+) [RHEA:42640]
Member: 3-demethylubiquinol 3-O-methyltransferase (EC 2.1.1.64); 2-polyprenyl-6-hydroxyphenol methylase (EC 2.1.1.222). Genes: ubiG (MicloDRAFT_00058100, I4YM98)
  a 3-demethylubiquinol + S-adenosyl-L-methionine = a ubiquinol + S-adenosyl-L-homocysteine + H(+) [RHEA:44380]
  a 3-(all-trans-polyprenyl)benzene-1,2-diol + S-adenosyl-L-methionine = a 2-methoxy-6-(all-trans-polyprenyl)phenol + S-adenosyl-L-homocysteine + H(+) [RHEA:31411]
Other members. Genes: MicloDRAFT_00025710 (I4YY81), MicloDRAFT_00015540 (I4YYP1), MicloDRAFT_00016380 (I4YYX4)
